TNPO1
Organism: Homo sapiens
Evidence: text mining, prediction, high-throughput screens or automatic expansion of pathway diagrams; not curated as such by hand
Identifier: Q92973
Protein name: Transportin-1

Text-mined or predicted regulation:
PITX3 (Pituitary homeobox 3) induces transcription of TNPO1 [ExTRI; PMID 21698120]
Transcription factors without a cited paper, each regulates transcription of TNPO1: ARID2 [ARACNe-GTEx, ReMap, DoRothEA confidence C]; CEBPA, CTCF, EGR1, ESR1, ETS1, FOXA1, GATA3, SPI1, TFAP2C, VDR [PAZAR, DoRothEA confidence D]; E2F1 [PAZAR, ReMap, DoRothEA confidence B]; EP300, HNF4A, USF1 [ENCODE-distal]; ETV1, GLYR1, HMBOX1, HMGN3, KMT2A, MXI1, NFE2L1, NFE2L2, PAX6, TBP [ReMap, DoRothEA confidence D]; FOS, GATA2 [ENCODE-proximal, PAZAR, DoRothEA confidence D]; JUN [ENCODE-proximal]; SP3 [ARACNe-GTEx, RegNetwork, TRED, DoRothEA confidence D]; STAT1 [ARACNe-GTEx, PAZAR, DoRothEA confidence D]; TFAP2A [RegNetwork, TRED, DoRothEA confidence D]